Geranylgeranyl pyrophosphate synthase (GGPS1, UniProt Q0VC78)

Organism: Bos taurus
EC: 2.5.1.-; 2.5.1.1; 2.5.1.29; 2.5.1.10
Copies in the complex: 6

Reactions catalysed:
Dimethylallylpyrophosphate + Isopentenyl pyrophosphate => Geranyl-PP + Pyrophosphate
Geranyl-PP + Isopentenyl pyrophosphate => Farnesyl pyrophosphate + Pyrophosphate

Function:
Catalyzes the trans-addition of the three molecules of IPP onto DMAPP to form geranylgeranyl pyrophosphate, an important precursor of carotenoids and geranylated proteins.